Organism: Tetrabaena socialis. Proteins placed by automatic annotation (unreviewed entries).

Sub-pathway: N(2)-acetyl-L-ornithine from L-glutamate
Step 3 of 4: N-acetyl-gamma-glutamyl-phosphate reductase (EC 1.2.1.38). Genes: TSOC_007739 (A0A2J8A0F1)
  N-acetyl-L-glutamate 5-semialdehyde + phosphate + NADP(+) = N-acetyl-L-glutamyl 5-phosphate + NADPH + H(+) [RHEA:21588]

Not placed at a step:
Other members. Genes: TSOC_007166 (A0A2J8A1R7), TSOC_003593 (A0A2J8AB76)

Pathway: L-arginine biosynthesis (amino-acid biosynthesis) in Tetrabaena socialis.
